Organism: Cucumis sativus L.
Source: MapMan bin assignment (PLAZA 5.0)

Genes assigned to this bin (2):
- CsaV3_2G011890
- CsaV3_6G006180

MapMan bin: Cell cycle organisation > cytokinesis > cell-plate formation > cell-plate-SNARE assembly protein (SEC11/KEULE)
Identifier: 13.4.2.4
Parent bin: Cell cycle organisation > cytokinesis > cell-plate formation
